A KEGG organism pathway
Organism: Xanthomonas dyei (Prokaryotes > Bacteria > other Gammaproteobacteria > Xanthomonas)
Genes are placed on KEGG's reference pathway by orthology. The organism may not use every step.

Reactions
* 1-Hydroxymethylnaphthalene => 1-Naphthaldehyde. 1-Hydroxymethylnaphthalene + NAD+ <=> 1-Naphthaldehyde + NADH + H+ (R06917, EC 1.1.1.1). Catalysed by S-(hydroxymethyl)glutathione dehydrogenase / alcohol dehydrogenase: NYR95_03870, NYR95_18570.
* (2-Naphthyl)methanol => 2-Naphthaldehyde. (2-Naphthyl)methanol + NAD+ <=> 2-Naphthaldehyde + NADH + H+ (R06927, EC 1.1.1.1). Catalysed by S-(hydroxymethyl)glutathione dehydrogenase / alcohol dehydrogenase: NYR95_03870, NYR95_18570.

The pathway described above: Naphthalene degradation - Xanthomonas dyei
KEGG pathway xdy00626
Class: Metabolism > Xenobiotics biodegradation and metabolism
